Wybutosine-tRNA(Phe) biosynthesis in Crocodylus porosus

Class: tRNA modification. Proteins placed by automatic annotation (unreviewed entries).

Member: tRNA 4-demethylwyosine synthase (AdoMet-dependent) (EC 4.1.3.44). Genes: LOC109317050 (A0A7M4EJZ1)
  N(1)-methylguanosine(37) in tRNA(Phe) + pyruvate + S-adenosyl-L-methionine = 4-demethylwyosine(37) in tRNA(Phe) + 5'-deoxyadenosine + L-methionine + CO2 + H2O [RHEA:36347]
Member: tRNA(Phe) 7-[(3-amino-3-carboxypropyl)-4-demethylwyosine(37)-N(4)]-methyltransferase (EC 2.1.1.282). Genes: TYW3 (A0A7M4F2U8)
  4-demethyl-7-[(3S)-3-amino-3-carboxypropyl]wyosine(37) in tRNA(Phe) + S-adenosyl-L-methionine = 7-[(3S)-3-amino-3-carboxypropyl]wyosine(37) in tRNA(Phe) + S-adenosyl-L-homocysteine + H(+) [RHEA:36635]
Member: tRNA(Phe) [7-(3-amino-3-carboxypropyl)wyosine(37)-O]-methyltransferase (EC 2.1.1.290); tRNA(Phe) {7-[3-amino-3-(methoxycarbonyl)propyl]wyosine(37)-N}-methoxycarbonyltransferase (EC 2.3.1.231). Genes: LCMT2 (A0A7M4G1W8)
  7-[(3S)-3-amino-3-carboxypropyl]wyosine(37) in tRNA(Phe) + S-adenosyl-L-methionine = 7-[(3S)-(3-amino-3-methoxycarbonyl)propyl]wyosine(37) in tRNA(Phe) + S-adenosyl-L-homocysteine [RHEA:36903]
  7-[(3S)-(3-amino-3-methoxycarbonyl)propyl]wyosine(37) in tRNA(Phe) + S-adenosyl-L-methionine + CO2 = wybutosine(37) in tRNA(Phe) + S-adenosyl-L-homocysteine + 2 H(+) [RHEA:37119]
Other members. Genes: LOC109317050 (A0A7M4EJV6)
